L-lysine degradation via saccharopine pathway in Devosia limi DSM 17137

Class: Amino-acid degradation. Proteins placed by automatic annotation (unreviewed entries).

Sub-pathway: glutaryl-CoA from L-lysine
Step 6 of 6: dihydrolipoyllysine-residue succinyltransferase (EC 2.3.1.61). Genes: VW29_10940 (A0A0F5LRM5)
  N(6)-[(R)-dihydrolipoyl]-L-lysyl-[protein] + succinyl-CoA = N(6)-[(R)-S(8)-succinyldihydrolipoyl]-L-lysyl-[protein] + CoA [RHEA:15213]
